Sphingobacterium cellulitidis WGS1282

Carbohydrate-active enzymes of this genome, by CAZy family (locus or protein name [GenBank protein]).
Taxonomy ID: 1768011
Lineage: cellular organisms; Bacteria; Pseudomonadati; FCB group; Bacteroidota/Chlorobiota group; Bacteroidota; Sphingobacteriia; Sphingobacteriales; Sphingobacteriaceae; Sphingobacterium
Glycoside Hydrolases (GH) in 79 proteins; GlycosylTransferases (GT) in 50 proteins; Polysaccharide Lyases (PL) in 1 proteins; Carbohydrate Esterases (CE) in 6 proteins; Carbohydrate-Binding Modules (CBM) in 13 proteins

GH2 (2): ACF3OC_09295 [XID73834.1]; ACF3OC_02205 [XID72455.1]
GH3 (2): ACF3OC_01145 [XID72251.1]; ACF3OC_10170 (BglX) [XID70191.1]
GH9 (1): ACF3OC_01215 [XID72265.1]
GH10 (1): ACF3OC_18955 [XID71884.1]
GH13 (2): ACF3OC_17370 [XID71577.1]; ACF3OC_17345 [XID71572.1]
GH15 (1): ACF3OC_09840 [XID73938.1]
GH16 (2): ACF3OC_06995 [XID73380.1]; ACF3OC_09605 [XID73893.1]
GH18 (1): ACF3OC_03005 [XID72605.1]
GH20 (3): ACF3OC_17845 [XID71669.1]; ACF3OC_17235 [XID71552.1]; ACF3OC_16535 [XID71417.1]
GH23 (1): ACF3OC_05195 (fragment) [XID73032.1]
GH23+CBM50+CBM50 (1): ACF3OC_04100 [XID72820.1]
GH24 (1): ACF3OC_08440 [XID73664.1]
GH25 (1): ACF3OC_10055 [XID73981.1]
GH29 (6): ACF3OC_01770 [XID72369.1]; ACF3OC_02210 [XID72456.1]; ACF3OC_11465 [XID70441.1]; ACF3OC_04005 [XID72801.1]; ACF3OC_15935 [XID71302.1]; ACF3OC_10930 [XID70336.1]
GH30 (1): ACF3OC_01975 [XID72410.1]
GH31 (1): ACF3OC_07440 [XID73468.1]
GH31+CBM32 (1): ACF3OC_12965 [XID70733.1]
GH32 (1): ACF3OC_12090 [XID70564.1]
GH33 (2): ACF3OC_17430 [XID71589.1]; ACF3OC_17840 [XID71668.1]
GH36 (1): ACF3OC_16475 [XID71405.1]
GH43 (5): ACF3OC_06840 [XID73350.1]; ACF3OC_13245 [XID70784.1]; ACF3OC_17830 [XID71666.1]; ACF3OC_19280 [XID71944.1]; ACF3OC_17835 [XID71667.1]
GH43+CBM91 (1): ACF3OC_12205 [XID70587.1]
GH65 (1): ACF3OC_17335 [XID71570.1]
GH73 (1): ACF3OC_19545 [XID71996.1]
GH73+CBM50 (1): ACF3OC_19540 [XID71995.1]
GH76 (2): ACF3OC_15880 [XID71291.1]; ACF3OC_12145 [XID70575.1]
GH78 (2): ACF3OC_03160 [XID72636.1]; ACF3OC_03155 [XID72635.1]
GH88 (2): ACF3OC_16385 [XID71388.1]; ACF3OC_17265 [XID71557.1]
GH92 (5): ACF3OC_09005 [XID73777.1]; ACF3OC_01820 [XID72379.1]; ACF3OC_13170 [XID70770.1]; ACF3OC_17630 [XID71627.1]; ACF3OC_12410 [XID70627.1]
GH95 (4): ACF3OC_15930 [XID71301.1]; ACF3OC_14370 [XID71003.1]; ACF3OC_01805 [XID72376.1]; ACF3OC_14355 [XID71000.1]
GH109 (1): ACF3OC_16550 [XID71420.1]
GH116 (1): ACF3OC_06810 [XID73344.1]
GH123 (1): ACF3OC_13185 [XID70773.1]
GH125 (1): ACF3OC_14315 [XID70992.1]
GH127 (1): ACF3OC_17805 [XID71661.1]
GH130 (2): ACF3OC_07585 [XID73497.1]; ACF3OC_10095 [XID73988.1]
GH140 (1): ACF3OC_14325 [XID70994.1]
GH144 (3): ACF3OC_10175 [XID70192.1]; ACF3OC_10180 [XID70193.1]; ACF3OC_09630 [XID73896.1]
GH154 (1): ACF3OC_17260 [XID71556.1]
GH171 (2): ACF3OC_18930 [XID71879.1]; ACF3OC_01195 [XID72261.1]
GH172 (2): ACF3OC_12200 [XID70586.1]; ACF3OC_06615 [XID73305.1]
GH177 (2): ACF3OC_04740 [XID72946.1]; ACF3OC_13615 [XID70857.1]
GH182 (1): ACF3OC_06845 [XID73351.1]
GH191 (2): ACF3OC_18765 (fragment) [XID71846.1]; ACF3OC_18760 (fragment) [XID71845.1]
GH195 (1): ACF3OC_00415 [XID72108.1]
GT1 (1): ACF3OC_09660 [XID73902.1]
GT2 (13): ACF3OC_18220 [XID71743.1]; ACF3OC_07410 [XID73462.1]; ACF3OC_03335 [XID72670.1]; ACF3OC_07405 [XID73461.1]; ACF3OC_10550 [XID70267.1]; ACF3OC_11665 [XID70481.1]; ACF3OC_06450 [XID73274.1]; ACF3OC_07715 [XID73523.1]; ACF3OC_03320 [XID72667.1]; ACF3OC_11680 [XID70484.1]; ACF3OC_03340 [XID72671.1]; ACF3OC_11640 [XID70476.1]; ACF3OC_01100 [XID72242.1]
GT4 (13): ACF3OC_03345 [XID72672.1]; ACF3OC_18190 [XID71737.1]; ACF3OC_03330 [XID72669.1]; ACF3OC_18200 [XID71739.1]; ACF3OC_02730 (BshA) [XID72556.1]; ACF3OC_04465 [XID72892.1]; ACF3OC_03245 [XID72652.1]; ACF3OC_07580 [XID73496.1]; ACF3OC_18195 [XID71738.1]; ACF3OC_04455 [XID72890.1]; ACF3OC_11630 (fragment) [XID70474.1]; ACF3OC_11625 [XID70473.1]; ACF3OC_11620 [XID70472.1]
GT5 (2): ACF3OC_07450 [XID73470.1]; ACF3OC_03215 (fragment) [XID72647.1]
GT8 (1): ACF3OC_11660 [XID70480.1]
GT14 (2): ACF3OC_11645 [XID70477.1]; ACF3OC_11650 [XID70478.1]
GT19 (1): ACF3OC_09950 (LpxB) [XID73960.1]
GT20 (2): ACF3OC_19100 (GgpS) [XID71911.1]; ACF3OC_09845 [XID73939.1]
GT28 (1): ACF3OC_15025 (MurG) [XID71130.1]
GT30 (1): ACF3OC_17760 [XID71652.1]
GT51 (4): ACF3OC_16965 [XID71498.1]; ACF3OC_01990 (MtgA) [XID72413.1]; ACF3OC_03230 [XID72650.1]; ACF3OC_13295 [XID70794.1]
GT119 (2): ACF3OC_14440 (RodA) [XID71017.1]; ACF3OC_15030 [XID71131.1]
GT122 (1): ACF3OC_18210 [XID71741.1]
GT129 (1): ACF3OC_11635 [XID70475.1]
GTnc (5): ACF3OC_00565 [XID72138.1]; ACF3OC_11655 [XID70479.1]; ACF3OC_02065 [XID72427.1]; ACF3OC_16190 [XID71350.1]; ACF3OC_03350 [XID72673.1]
PL33 (1): ACF3OC_17255 [XID71555.1]
CE4 (1): ACF3OC_08165 [XID73612.1]
CE9 (1): ACF3OC_01185 (NagA) [XID72259.1]
CE11 (1): ACF3OC_17150 [XID71535.1]
CE14 (1): ACF3OC_10015 (Bshb1) [XID73973.1]
CE20 (2): ACF3OC_17855 [XID71671.1]; ACF3OC_02025 [XID72420.1]
CBM6 (1): ACF3OC_06205 [XID73226.1]
CBM32 (5): ACF3OC_18960 [XID71885.1]; ACF3OC_14060 [XID70943.1]; ACF3OC_18970 [XID71887.1]; ACF3OC_14055 [XID70942.1]; ACF3OC_09795 [XID73929.1]
CBM48+GH13 (1): ACF3OC_07445 (GlgB) [XID73469.1]
CBM50+CBM50 (1): ACF3OC_05030 [XID73004.1]
CBMnc (1): ACF3OC_09580 [XID73888.1]